Glutathione metabolism in Burkholderiales bacterium 1 1 47
Subsystem of AGORA2 Burkholderiales bacterium 1 1 47, a genome-scale metabolic model of Burkholderiales bacterium 1 1 47, version 2.01. It holds 4 reactions and 6 genes.

1. (5-Glutamyl)-peptide:amino-acid 5-glutamyltransferase, EC 2.3.2.2
   L-3-Cyanoalanine + L-glutamate + H+ <-> gamma-Glutamyl-beta-cyanoalanine + H2O  (cytosol)
   Genes: 469610.4.peg.2285

2. (5-Glutamyl)-peptide:amino-acid 5-glutamyltransferase, EC 2.3.2.2
   L-3-Cyanoalanine + L-glutamate + 2 H+ -> gamma-Glutamyl-3-aminopropiononitrile + CO2 + H2O  (cytosol)
   Genes: 469610.4.peg.2285

3. Alanyl Aminopeptidase (Cys-Gly), EC 3.4.11.1, 3.4.11.2, 3.4.11.23, 3.4.13.-, 3.4.13.18
   L-cysteinylglycine + H2O -> L-cysteine + Glycine  (cytosol)
   Genes: 469610.4.peg.1182 or 469610.4.peg.1905 or (469610.4.peg.1975 and 469610.4.peg.2260) or 469610.4.peg.32

4. Gamma-glutamyltransferase, EC 2.3.2.2
   L-cysteinylglycine + L-glutamate -> Reduced glutathione + H2O  (cytosol)
   Genes: 469610.4.peg.2285

Genes: 469610.4.peg.2285, 469610.4.peg.1182, 469610.4.peg.1905, 469610.4.peg.1975, 469610.4.peg.2260, 469610.4.peg.32